# Coenzyme metabolism > chlorophyll metabolism > chlorophyll biosynthesis > Mg-protoporphyrin IX monomethylester cyclase complex > catalytic component CRD1

Organism: Schrenkiella parvula
Source: MapMan bin assignment (PLAZA 5.0)

Genes assigned to this bin (1):
- Sp5g05650

Identifier: 7.13.1.3.1
Parent bin: Coenzyme metabolism > chlorophyll metabolism > chlorophyll biosynthesis > Mg-protoporphyrin IX monomethylester cyclase complex
